# RNA biosynthesis > RNA polymerase III-dependent transcription > TFIIIf transcription factor heterodimer > small subunit

Organism: Secale cereale
Source: MapMan bin assignment (PLAZA 5.0)

Genes assigned to this bin (5):
GWHGASIY034418, GWHGASIY039766, GWHGASIY034248, GWHGASIY041523, GWHGASIY034244

Identifier: 15.4.6.1
Parent bin: RNA biosynthesis > RNA polymerase III-dependent transcription > TFIIIf transcription factor heterodimer
